A KEGG organism pathway
Organism: Dyadobacter fanqingshengii (Prokaryotes > Bacteria > Bacteroidota > Dyadobacter)
Projected from a reference pathway through KEGG orthologs, so not all of it need apply to this organism.

Genes:
- rpoB (NFI81_21240): DNA-directed RNA polymerase subunit beta [K03043; EC 2.7.7.6]
- rpoC (NFI81_21245): DNA-directed RNA polymerase subunit beta' [K03046; EC 2.7.7.6]
- NFI81_16465: DNA-directed RNA polymerase subunit alpha [K03040; EC 2.7.7.6]

The pathway described above: RNA polymerase - Dyadobacter fanqingshengii
KEGG pathway dfq03020
Class: Genetic Information Processing > Transcription
